Glycerophospholipid metabolism in Saccharomonospora xinjiangensis XJ-54

Class: Membrane lipid metabolism. Proteins placed by automatic annotation (unreviewed entries).

Member: glycerol-3-phosphate dehydrogenase [NAD(P)(+)] (EC 1.1.1.94); glycerol-3-phosphate dehydrogenase (NAD(+)) (EC 1.1.1.8). Genes: gpsA (SacxiDRAFT_1065, I0UZM3)
  sn-glycerol 3-phosphate + NAD(+) = dihydroxyacetone phosphate + NADH + H(+) [RHEA:11092]
  sn-glycerol 3-phosphate + NADP(+) = dihydroxyacetone phosphate + NADPH + H(+) [RHEA:11096]
